Two-component system - Salinivibrio proteolyticus
KEGG pathway spro02020
Organism: Salinivibrio proteolyticus (Prokaryotes > Bacteria > other Gammaproteobacteria > Salinivibrio)
Derived from the reference map by orthology, which does not show that the pathway is active here.
Class: Environmental Information Processing > Signal transduction

Interactions and regulation (reference wiring, genes placed by orthology)
Orthophosphate is linked to phoR (relation type not given).
phoR activates phoB by phosphorylation.
phoB induces expression of N7E60_01185 [ALP].
Magnesium cation is linked to N7E60_07945 [phoQ] (relation type not given).
N7E60_07945 [phoQ] activates N7E60_07940 [phoP] by phosphorylation.
Polymyxin B is linked to N7E60_07945 [phoQ] (relation type not given).
Potassium cation is linked to envZ (relation type not given).
envZ activates ompR by phosphorylation.
uhpB activates uhpA by phosphorylation.
uhpA induces expression of uhpT.
N7E60_08590 [rstB] activates N7E60_08605 [rstA] by phosphorylation.
cpxA activates N7E60_01035 [cpxR] by phosphorylation.
N7E60_01035 [cpxR] induces expression of N7E60_01950 [degP].
csrA induces expression of barA.
barA activates uvrY by phosphorylation.
Ubiquinone/Menaquinone/2-Demethylmenaquinone inhibits arcB.
arcB activates arcA by phosphorylation.
glnD activates glnB.
glnB activates glnL.
glnL activates glnG by phosphorylation.
glnG induces expression of glnA.
Nitrogen is linked to glnL (relation type not given).
Succinate/(S)-Malate/L-Aspartate is linked to N7E60_14500 [dctB] (relation type not given).
N7E60_14500 [dctB] activates N7E60_14495 [dctD] by phosphorylation.
N7E60_01875 [rpoN] induces expression of N7E60_02335 [pilA].
The complex of N7E60_02555 [cheA]/N7E60_10680 [cheA] + N7E60_08105 [aer] group (N7E60_08105 [aer], N7E60_13095 [aer], N7E60_00385 [mcp], N7E60_02385 [mcp], N7E60_02570 [mcp], N7E60_02590 [mcp], N7E60_02870 [mcp], N7E60_04440 [mcp], N7E60_04555 [mcp], N7E60_04830 [mcp], N7E60_05945 [mcp], N7E60_06235 [mcp], N7E60_06770 [mcp], N7E60_07680 [mcp], N7E60_08090 [mcp], N7E60_08275 [mcp], N7E60_09950 [mcp], N7E60_12195 [mcp], N7E60_12565 [mcp], N7E60_12855 [mcp], N7E60_12860 [mcp], N7E60_14720 [mcp], N7E60_14880 [mcp], N7E60_15300 [mcp], N7E60_15830 [mcp], N7E60_16385 [mcp], N7E60_16460 [mcp], N7E60_16935 [mcp], N7E60_17085 [mcp]) + N7E60_02560 [cheW] group (N7E60_02560 [cheW], N7E60_02565 [cheW], N7E60_10660 [cheW], N7E60_10665 [cheW]) activates cheY/N7E60_02550 [cheY], N7E60_02585 [cheB]/N7E60_10675 [cheB] and N7E60_10905 [cheV] group (N7E60_10905 [cheV], N7E60_17195 [cheV], N7E60_17375 [cheV], N7E60_17380 [cheV]) by phosphorylation.
N7E60_02585 [cheB]/N7E60_10675 [cheB] inhibits N7E60_08105 [aer] group by demethylation.
N7E60_02575 [cheR]/N7E60_10900 [cheR] activates N7E60_08105 [aer] group by methylation.
AI-2 is linked to N7E60_03115 [luxP] (relation type not given).
The complex of N7E60_03120 [luxQ] + N7E60_03115 [luxP] activates N7E60_09990 [luxU] by phosphorylation.
N7E60_09990 [luxU] activates N7E60_09995 [luxO] by phosphorylation.
N7E60_10800 [flrA] induces expression of N7E60_10795 [flrB].
N7E60_10795 [flrB] activates N7E60_10790 [flrC] by phosphorylation.
N7E60_01875 [rpoN] induces expression of N7E60_10795 [flrB].
Pyruvate activates N7E60_15695 [pyrS].
N7E60_15695 [pyrS] activates N7E60_15690 [pyrR] by phosphorylation.
N7E60_15690 [pyrR] induces expression of N7E60_15685 [oxlT].
N7E60_02600 [hsbR] inhibits N7E60_02595 [hsbA] by phosphorylation.
N7E60_02595 [hsbA] inhibits flgM.
flgM inhibits N7E60_10695 [fliA].

Genes
phoR (N7E60_11290): phosphate regulon sensor histidine kinase PhoR [K07636; EC 2.7.13.3]
phoB (N7E60_11295): phosphate regulon transcriptional regulator PhoB [K07657]
N7E60_01185: alkaline phosphatase [K01077; EC 3.1.3.1]
N7E60_08115: phosphate ABC transporter substrate-binding protein [K02040]
N7E60_08540: substrate-binding domain-containing protein [K02040]
N7E60_11285: phosphate ABC transporter substrate-binding protein [K02040]
N7E60_14990: phosphate ABC transporter substrate-binding protein [K02040]
N7E60_07945: ATP-binding protein [K07637; EC 2.7.13.3]
N7E60_07940: response regulator [K07660]
envZ (N7E60_00615): two-component system sensor histidine kinase EnvZ [K07638; EC 2.7.13.3]
ompR (N7E60_00610): two-component system response regulator OmpR [K07659]
cpxA (N7E60_01040): envelope stress sensor histidine kinase CpxA [K07640; EC 2.7.13.3]
N7E60_01035: response regulator [K07662]
N7E60_08590: ATP-binding protein [K07639; EC 2.7.13.3]
N7E60_08605: response regulator [K07661]
N7E60_01950: Do family serine endopeptidase [K04771; EC 3.4.21.107]
N7E60_10825: flagellin [K02406]
N7E60_10830: flagellin [K02406]
N7E60_10695: RNA polymerase sigma factor FliA [K02405]
pomA (N7E60_03725): flagellar motor protein PomA [K02556]
N7E60_04505: response regulator transcription factor [K07667]
arcB (N7E60_02710): aerobic respiration two-component sensor histidine kinase ArcB [K07648; EC 2.7.13.3]
arcA (N7E60_02715): two-component system response regulator ArcA [K07773]
N7E60_00555: COX15/CtaA family protein [K02259; EC 1.17.99.9]
dnaA (N7E60_00005): chromosomal replication initiator protein DnaA [K02313]
N7E60_06430: response regulator transcription factor [K19610]
N7E60_06015: anaerobic C4-dicarboxylate transporter [K07792]
N7E60_12990: anaerobic C4-dicarboxylate transporter [K07792]
N7E60_07260: NAD-dependent malic enzyme [K00027; EC 1.1.1.38]
btsR (N7E60_03170): two-component system response regulator BtsR [K27883]
N7E60_15695: histidine kinase [K27884; EC 2.7.13.3]
N7E60_15690: LytTR family DNA-binding domain-containing protein [K27885]
N7E60_15685: OFA family MFS transporter [K08177]
frdA (N7E60_12870): fumarate reductase (quinol) flavoprotein subunit [K00244; EC 1.3.5.1]
N7E60_12875: succinate dehydrogenase/fumarate reductase iron-sulfur subunit [K00245; EC 1.3.5.1]
frdC (N7E60_12880): fumarate reductase subunit FrdC [K00246]
frdD (N7E60_12885): fumarate reductase subunit FrdD [K00247]
uhpB (N7E60_09410): signal transduction histidine-protein kinase/phosphatase UhpB [K07675; EC 2.7.13.3]
uhpA (N7E60_09405): transcriptional regulator UhpA [K07686]
uhpT (N7E60_09400): hexose-6-phosphate:phosphate antiporter [K07784]
barA (N7E60_02935): two-component sensor histidine kinase BarA [K07678; EC 2.7.13.3]
uvrY (N7E60_07960): UvrY/SirA/GacA family response regulator transcription factor [K07689]
csrA (N7E60_03035): carbon storage regulator CsrA [K03563]
glnD (N7E60_03425): bifunctional uridylyltransferase/uridylyl-removing protein GlnD [K00990; EC 2.7.7.59]
glnB (N7E60_11000): nitrogen regulatory protein P-II [K04751]
glnL (N7E60_13450): nitrogen regulation protein NR(II) [K07708; EC 2.7.13.3]
glnG (N7E60_13455): nitrogen regulation protein NR(I) [K07712]
glnA (N7E60_13440): glutamate--ammonia ligase [K01915; EC 6.3.1.2]
N7E60_03315: acetyl-CoA C-acetyltransferase [K00626; EC 2.3.1.9]
N7E60_14500: ATP-binding protein [K10125; EC 2.7.13.3]
N7E60_14495: sigma-54 dependent transcriptional regulator [K10126]
N7E60_01875: RNA polymerase factor sigma-54 [K03092]
N7E60_02335: pilin [K02650]
N7E60_02575: protein-glutamate O-methyltransferase CheR [K00575; EC 2.1.1.80]
N7E60_10900: protein-glutamate O-methyltransferase [K00575; EC 2.1.1.80]
N7E60_00385: methyl-accepting chemotaxis protein [K03406]
N7E60_02385: methyl-accepting chemotaxis protein [K03406]
N7E60_02570: methyl-accepting chemotaxis protein [K03406]
N7E60_02590: methyl-accepting chemotaxis protein [K03406]
N7E60_02870: methyl-accepting chemotaxis protein [K03406]
N7E60_04440: methyl-accepting chemotaxis protein [K03406]
N7E60_04555: methyl-accepting chemotaxis protein [K03406]
N7E60_04830: PAS domain-containing methyl-accepting chemotaxis protein [K03406]
N7E60_05945: methyl-accepting chemotaxis protein [K03406]
N7E60_06235: methyl-accepting chemotaxis protein [K03406]
N7E60_06770: methyl-accepting chemotaxis protein [K03406]
N7E60_07680: HAMP domain-containing methyl-accepting chemotaxis protein [K03406]
N7E60_08090: methyl-accepting chemotaxis protein [K03406]
N7E60_08275: methyl-accepting chemotaxis protein [K03406]
N7E60_09950: methyl-accepting chemotaxis protein [K03406]
N7E60_12195: methyl-accepting chemotaxis protein [K03406]
N7E60_12565: methyl-accepting chemotaxis protein [K03406]
N7E60_12855: methyl-accepting chemotaxis protein [K03406]
N7E60_12860: methyl-accepting chemotaxis protein [K03406]
N7E60_14720: methyl-accepting chemotaxis protein [K03406]
N7E60_14880: methyl-accepting chemotaxis protein [K03406]
N7E60_15300: methyl-accepting chemotaxis protein [K03406]
N7E60_15830: PAS domain-containing methyl-accepting chemotaxis protein [K03406]
N7E60_16385: methyl-accepting chemotaxis protein [K03406]
N7E60_16460: PAS domain-containing methyl-accepting chemotaxis protein [K03406]
N7E60_16935: methyl-accepting chemotaxis protein [K03406]
N7E60_17085: methyl-accepting chemotaxis protein [K03406]
N7E60_08105: PAS domain-containing methyl-accepting chemotaxis protein [K03776]
N7E60_13095: methyl-accepting chemotaxis protein [K03776]
N7E60_02560: chemotaxis protein CheW [K03408]
N7E60_02565: chemotaxis protein CheW [K03408]
N7E60_10660: chemotaxis protein CheW [K03408]
N7E60_10665: chemotaxis protein CheW [K03408]
N7E60_02555: chemotaxis protein CheA [K03407; EC 2.7.13.3]
N7E60_10680: chemotaxis protein CheA [K03407; EC 2.7.13.3]
N7E60_02550: response regulator [K03413]
cheY (N7E60_10690): chemotaxis response regulator CheY [K03413]
N7E60_02585: chemotaxis response regulator protein-glutamate methylesterase [K03412; EC 3.1.1.61, 3.5.1.44]
N7E60_10675: chemotaxis response regulator protein-glutamate methylesterase [K03412; EC 3.1.1.61, 3.5.1.44]
N7E60_10905: chemotaxis protein CheV [K03415]
N7E60_17195: chemotaxis protein [K03415]
N7E60_17375: chemotaxis protein CheV [K03415]
N7E60_17380: chemotaxis protein [K03415]
N7E60_03115: substrate-binding domain-containing protein [K10910]
N7E60_03120: ATP-binding protein [K10909; EC 2.7.13.3, 3.1.3.-]
N7E60_09990: Hpt domain-containing protein [K10911]
N7E60_09995: sigma-54 dependent transcriptional regulator [K10912]
N7E60_02430: TetR/AcrR family transcriptional regulator [K10913]
N7E60_10115: TRAP transporter substrate-binding protein [K11688]
dctP (N7E60_15045): TRAP transporter substrate-binding protein DctP [K11688]
N7E60_10110: TRAP transporter small permease [K11689]
N7E60_15040: TRAP transporter small permease [K11689]
N7E60_10105: TRAP transporter large permease subunit [K11690]
N7E60_15035: TRAP transporter large permease [K11690]
N7E60_10800: sigma-54 dependent transcriptional regulator [K10941]
N7E60_10795: ATP-binding protein [K10942; EC 2.7.13.3]
N7E60_10790: sigma-54 dependent transcriptional regulator [K10943]
crp (N7E60_01315): cAMP-activated global transcriptional regulator CRP [K10914]
glsB (N7E60_02645): glutaminase B [K01425; EC 3.5.1.2]
petA (N7E60_01975): ubiquinol-cytochrome c reductase iron-sulfur subunit [K00411; EC 7.1.1.8]
N7E60_01980: cytochrome bc complex cytochrome b subunit [K00412]
N7E60_01985: cytochrome c1 [K00413]
ccoN (N7E60_07100): cytochrome-c oxidase, cbb3-type subunit I [K00404; EC 7.1.1.9]
ccoO (N7E60_07095): cytochrome-c oxidase, cbb3-type subunit II [K00405]
N7E60_07090: cbb3-type cytochrome c oxidase subunit 3 [K00407]
ccoP (N7E60_07085): cytochrome-c oxidase, cbb3-type subunit III [K00406]
N7E60_04840: cytochrome ubiquinol oxidase subunit I [K00425; EC 7.1.1.7]
N7E60_05910: cytochrome ubiquinol oxidase subunit I [K00425; EC 7.1.1.7]
cydA (N7E60_09730): cytochrome ubiquinol oxidase subunit I [K00425; EC 7.1.1.7]
cydB (N7E60_04845): cytochrome d ubiquinol oxidase subunit II [K00426; EC 7.1.1.7]
cydB (N7E60_05915): cytochrome d ubiquinol oxidase subunit II [K00426; EC 7.1.1.7]
cydB (N7E60_09725): cytochrome d ubiquinol oxidase subunit II [K00426; EC 7.1.1.7]
cydX (N7E60_09720): cytochrome bd-I oxidase subunit CydX [K00424; EC 7.1.1.7]
tolC (N7E60_12175): outer membrane channel protein TolC [K12340]
N7E60_09340: polysaccharide export protein [K01991]
N7E60_05395: low molecular weight phosphotyrosine protein phosphatase [K25307; EC 3.1.3.48]
N7E60_09335: low molecular weight phosphotyrosine protein phosphatase [K25307; EC 3.1.3.48]
N7E60_09330: polysaccharide biosynthesis tyrosine autokinase [K16692; EC 2.7.10.3]
N7E60_00650: sigma-70 family RNA polymerase sigma factor [K23514]
N7E60_00655: DUF4880 domain-containing protein [K07165]
N7E60_02600: SpoIIE family protein phosphatase [K20977]
N7E60_02595: STAS domain-containing protein [K20978]
flgM (N7E60_10915): flagellar biosynthesis anti-sigma factor FlgM [K02398]
